Pathway: Glycosaminoglycan biosynthesis - keratan sulfate - Suncus etruscus (white-toothed pygmy shrew)
KEGG pathway setr00533
Organism: Suncus etruscus (white-toothed pygmy shrew) (Eukaryotes > Animals > Mammals > Eulipotyphla)
Genes are placed on KEGG's reference pathway by orthology. The organism may not use every step.
Class: Metabolism > Glycan biosynthesis and metabolism

## Genes
  FUT8 (126004005): alpha-(1,6)-fucosyltransferase isoform X1 [K00717; EC 2.4.1.68]
  B3GNT2 (126024352): N-acetyllactosaminide beta-1,3-N-acetylglucosaminyltransferase 2 [K00741; EC 2.4.1.149]
  ST3GAL1 (125997124): CMP-N-acetylneuraminate-beta-galactosamide- alpha-2,3-sialyltransferase 1 [K00780; EC 2.4.3.2, 2.4.3.4]
  ST3GAL3 (126011176): CMP-N-acetylneuraminate-beta-1,4-galactoside alpha-2,3-sialyltransferase isoform X1 [K00781; EC 2.4.3.6]
  CHST1 (126017668): carbohydrate sulfotransferase 1 [K01022; EC 2.8.2.21]
  ST3GAL2 (126027419): CMP-N-acetylneuraminate-beta-galactosamide- alpha-2,3-sialyltransferase 2 [K03368; EC 2.4.3.2, 2.4.3.4]
  CHST2 (126026194): carbohydrate sulfotransferase 2 [K04745; EC 2.8.2.-]
  CHST4 (126028455): carbohydrate sulfotransferase 4 [K04746; EC 2.8.2.-]
  B4GALT1 (126009251): beta-1,4-galactosyltransferase 1 [K07966; EC 2.4.1.22, 2.4.1.90, 2.4.1.38, 2.4.1.-]
  B4GALT2 (126011180): beta-1,4-galactosyltransferase 2 [K07967; EC 2.4.1.22, 2.4.1.90, 2.4.1.38, 2.4.1.-]
  B4GALT3 (126013854): beta-1,4-galactosyltransferase 3 [K07968; EC 2.4.1.90, 2.4.1.38, 2.4.1.-]
  B4GALT4 (126026217): beta-1,4-galactosyltransferase 4 [K07969; EC 2.4.1.90, 2.4.1.275, 2.4.1.-]
  B3GNT7 (126001633): UDP-GlcNAc:betaGal beta-1,3-N-acetylglucosaminyltransferase 7 [K09664; EC 2.4.1.-]
  126027405: carbohydrate sulfotransferase 6 [K09671; EC 2.8.2.-]
